Polypeptide chain elongation in Pseudoclavibacter helvolus

Class: Protein biosynthesis. Proteins placed by automatic annotation (unreviewed entries).

Other members. Genes: efp (FHX72_000679, A0A7W4YDX5)
